L-phenylalanine biosynthesis in Jiangella alkaliphila

Class: Amino-acid biosynthesis. Proteins placed by automatic annotation (unreviewed entries).

Sub-pathway: phenylpyruvate from prephenate
Step 1 of 1: prephenate dehydratase (EC 4.2.1.51). Genes: pheA (SAMN04488563_0955, A0A1H2HBT9)
  prephenate + H(+) = 3-phenylpyruvate + CO2 + H2O [RHEA:21648]
